Regulon: Spipo20G0019100 targets (part 1 of 2)
Species: Spirodela polyrhiza
Database: PlantRegMap
Method: promoter scan with the factor's binding motif, no further support

Genes with the motif in their promoter (2156):
Spipo3G0108300, Spipo22G0005800, Spipo28G0011100, Spipo10G0048000, Spipo3G0017000, Spipo4G0022800, Spipo17G0009600, Spipo15G0033700, Spipo16G0014300, Spipo10G0047500, Spipo31G0004200, Spipo11G0011000, Spipo4G0029700, Spipo11G0030500, Spipo19G0009900, Spipo13G0024000, Spipo4G0014500, Spipo10G0023700, Spipo2G0122400, Spipo22G0027900, Spipo3G0052200, Spipo8G0042200, Spipo6G0031500, Spipo7G0006400, Spipo8G0041700,
Spipo6G0047100, Spipo19G0005400, Spipo22G0020100, Spipo2G0063800, Spipo2G0012600, Spipo17G0028300, Spipo29G0019900, Spipo12G0012000, Spipo9G0008800, Spipo25G0010800, Spipo30G0013900, Spipo7G0068800, Spipo1G0027300, Spipo28G0021900, Spipo4G0049400, Spipo16G0049100, Spipo23G0037300, Spipo3G0097000, Spipo29G0001800, Spipo1G0117700, Spipo10G0042900, Spipo0G0094400, Spipo4G0113500, Spipo4G0091100, Spipo3G0015300,
Spipo24G0029100, Spipo1G0036500, Spipo3G0100200, Spipo0G0016400, Spipo1G0039800, Spipo13G0035200, Spipo5G0051800, Spipo3G0027100, Spipo2G0124400, Spipo4G0040100, Spipo7G0061900, Spipo3G0100300, Spipo0G0037100, Spipo16G0040100, Spipo22G0012300, Spipo4G0008100, Spipo13G0041100, Spipo9G0050400, Spipo8G0033600, Spipo1G0090900, Spipo31G0002700, Spipo9G0002100, Spipo2G0123800, Spipo12G0000300, Spipo0G0063300,
Spipo18G0000100, Spipo8G0039800, Spipo31G0006700, Spipo11G0033200, Spipo13G0008300, Spipo0G0112800, Spipo23G0044200, Spipo2G0027700, Spipo0G0072100, Spipo12G0032700, Spipo20G0029800, Spipo3G0031700, Spipo10G0010300, Spipo24G0004800, Spipo0G0032700, Spipo15G0037600, Spipo5G0062500, Spipo4G0028300, Spipo0G0107200, Spipo16G0009500, Spipo10G0037800, Spipo0G0124200, Spipo8G0031100, Spipo2G0008000, Spipo15G0033000,
Spipo28G0018700, Spipo12G0050700, Spipo11G0035000, Spipo11G0058900, Spipo3G0017300, Spipo16G0051500, Spipo0G0020500, Spipo28G0025100, Spipo7G0011200, Spipo17G0027200, Spipo2G0038300, Spipo3G0109200, Spipo4G0103000, Spipo3G0015800, Spipo3G0071200, Spipo21G0038300, Spipo1G0010100, Spipo10G0027300, Spipo1G0088200, Spipo7G0043000, Spipo5G0012200, Spipo15G0046100, Spipo14G0005400, Spipo12G0065200, Spipo22G0017600,
Spipo1G0052900, Spipo9G0037800, Spipo14G0044100, Spipo20G0036400, Spipo13G0018700, Spipo26G0004000, Spipo21G0015300, Spipo2G0039800, Spipo16G0052300, Spipo2G0104100, Spipo1G0044700, Spipo8G0010600, Spipo13G0033400, Spipo0G0169700, Spipo3G0041900, Spipo12G0051000, Spipo2G0085400, Spipo2G0046400, Spipo8G0013900, Spipo19G0036000, Spipo19G0007500, Spipo10G0015900, Spipo16G0024800, Spipo6G0038900, Spipo4G0053700,
Spipo9G0027700, Spipo9G0019400, Spipo1G0119900, Spipo9G0017800, Spipo23G0000200, Spipo22G0028400, Spipo20G0036000, Spipo9G0033500, Spipo21G0014600, Spipo4G0046700, Spipo12G0024400, Spipo12G0055500, Spipo2G0019100, Spipo23G0039300, Spipo9G0056500, Spipo19G0009800, Spipo28G0010800, Spipo23G0034400, Spipo2G0092100, Spipo29G0019500, Spipo18G0035800, Spipo10G0047700, Spipo7G0036800, Spipo12G0025800, Spipo3G0065300,
Spipo9G0028200, Spipo26G0002100, Spipo13G0026000, Spipo0G0023700, Spipo0G0183800, Spipo3G0024000, Spipo9G0028900, Spipo13G0013300, Spipo29G0014100, Spipo4G0001600, Spipo0G0123100, Spipo20G0007100, Spipo7G0047400, Spipo18G0020600, Spipo3G0038000, Spipo10G0046100, Spipo0G0024200, Spipo18G0014100, Spipo16G0053700, Spipo4G0034800, Spipo30G0015100, Spipo9G0020800, Spipo9G0008700, Spipo4G0111900, Spipo3G0070600,
Spipo13G0029100, Spipo1G0112100, Spipo29G0009000, Spipo6G0044600, Spipo2G0049200, Spipo4G0101400, Spipo25G0007900, Spipo7G0010300, Spipo5G0014900, Spipo13G0007900, Spipo0G0105000, Spipo3G0096900, Spipo1G0068800, Spipo1G0093100, Spipo10G0054200, Spipo22G0034500, Spipo23G0006100, Spipo12G0041500, Spipo4G0048100, Spipo14G0050900, Spipo21G0024800, Spipo21G0010200, Spipo24G0028000, Spipo4G0094000, Spipo5G0058800,
Spipo18G0000600, Spipo22G0004200, Spipo16G0056800, Spipo6G0009300, Spipo16G0043800, Spipo2G0066100, Spipo8G0050700, Spipo5G0045200, Spipo9G0061300, Spipo17G0014800, Spipo13G0037800, Spipo31G0010400, Spipo1G0112700, Spipo11G0034900, Spipo6G0050300, Spipo1G0012200, Spipo13G0033900, Spipo1G0120700, Spipo29G0012900, Spipo10G0048900, Spipo3G0053500, Spipo23G0037000, Spipo3G0004100, Spipo2G0102600, Spipo23G0029200,
Spipo0G0102800, Spipo11G0023200, Spipo1G0039100, Spipo25G0005800, Spipo7G0017400, Spipo4G0102800, Spipo9G0040200, Spipo9G0050200, Spipo16G0009100, Spipo3G0006000, Spipo27G0016600, Spipo0G0007300, Spipo4G0065800, Spipo21G0006000, Spipo12G0048000, Spipo11G0061500, Spipo12G0052200, Spipo5G0018400, Spipo20G0028800, Spipo1G0108900, Spipo2G0063000, Spipo24G0006800, Spipo8G0026600, Spipo7G0059800, Spipo11G0062200,
Spipo23G0039000, Spipo25G0004600, Spipo23G0035500, Spipo1G0011400, Spipo1G0122300, Spipo0G0058100, Spipo11G0036400, Spipo12G0042400, Spipo25G0006500, Spipo32G0003700, Spipo15G0009100, Spipo2G0101800, Spipo5G0071800, Spipo16G0003000, Spipo18G0029500, Spipo7G0040100, Spipo12G0004000, Spipo22G0034600, Spipo0G0080600, Spipo2G0020600, Spipo26G0023100, Spipo20G0008800, Spipo9G0061800, Spipo15G0011900, Spipo6G0070400,
Spipo0G0044600, Spipo0G0043700, Spipo5G0029300, Spipo15G0045600, Spipo15G0003400, Spipo11G0010900, Spipo15G0021100, Spipo27G0019400, Spipo0G0040300, Spipo4G0026500, Spipo11G0024000, Spipo10G0035600, Spipo28G0011500, Spipo18G0033400, Spipo15G0000200, Spipo15G0004800, Spipo6G0004400, Spipo0G0075800, Spipo10G0044600, Spipo4G0056400, Spipo24G0030300, Spipo5G0076800, Spipo8G0056900, Spipo2G0043500, Spipo24G0032100,
Spipo0G0094700, Spipo22G0010400, Spipo30G0006600, Spipo15G0006900, Spipo9G0029800, Spipo16G0023100, Spipo6G0016800, Spipo14G0047200, Spipo13G0036000, Spipo1G0096500, Spipo20G0029000, Spipo13G0040600, Spipo11G0060000, Spipo15G0007600, Spipo23G0010800, Spipo4G0027500, Spipo16G0016600, Spipo5G0056800, Spipo10G0019700, Spipo3G0093300, Spipo12G0021100, Spipo18G0033700, Spipo0G0139500, Spipo1G0120900, Spipo13G0022800,
Spipo21G0027800, Spipo22G0036400, Spipo18G0033300, Spipo14G0041300, Spipo11G0022700, Spipo6G0062500, Spipo17G0048000, Spipo8G0030400, Spipo4G0039800, Spipo16G0051600, Spipo2G0069900, Spipo0G0095300, Spipo19G0001400, Spipo11G0047800, Spipo24G0023400, Spipo1G0075200, Spipo31G0005400, Spipo3G0080300, Spipo1G0023100, Spipo11G0057000, Spipo27G0007800, Spipo2G0021300, Spipo7G0060900, Spipo9G0008900, Spipo3G0081500,
Spipo11G0058000, Spipo2G0031700, Spipo3G0080600, Spipo0G0174600, Spipo22G0033800, Spipo16G0006400, Spipo16G0022200, Spipo16G0051000, Spipo6G0071800, Spipo10G0018900, Spipo3G0082300, Spipo32G0010900, Spipo8G0049700, Spipo6G0002100, Spipo19G0036500, Spipo4G0037500, Spipo0G0008300, Spipo12G0062000, Spipo3G0103500, Spipo3G0102600, Spipo4G0101000, Spipo13G0028600, Spipo1G0049400, Spipo1G0007200, Spipo19G0008100,
Spipo7G0013400, Spipo0G0135100, Spipo6G0070700, Spipo22G0003800, Spipo31G0010800, Spipo7G0034500, Spipo1G0071600, Spipo13G0035800, Spipo20G0004700, Spipo11G0024300, Spipo1G0091100, Spipo32G0001000, Spipo0G0111200, Spipo0G0126300, Spipo1G0109900, Spipo9G0043300, Spipo4G0004000, Spipo13G0023300, Spipo0G0168400, Spipo28G0012500, Spipo24G0023900, Spipo22G0008200, Spipo0G0171200, Spipo1G0065900, Spipo0G0167400,
Spipo27G0003200, Spipo19G0021800, Spipo8G0067600, Spipo13G0042000, Spipo27G0007600, Spipo16G0021800, Spipo20G0011100, Spipo6G0034300, Spipo11G0027500, Spipo17G0008500, Spipo6G0014200, Spipo27G0017400, Spipo7G0051700, Spipo28G0003900, Spipo12G0040200, Spipo24G0014000, Spipo9G0062400, Spipo4G0043400, Spipo2G0098600, Spipo21G0006900, Spipo12G0054900, Spipo2G0098500, Spipo2G0095700, Spipo8G0014800, Spipo13G0025900,
Spipo0G0019500, Spipo26G0028100, Spipo19G0020900, Spipo20G0018000, Spipo7G0004100, Spipo23G0030000, Spipo22G0014300, Spipo0G0040400, Spipo0G0147200, Spipo3G0048600, Spipo11G0003100, Spipo8G0014000, Spipo0G0106100, Spipo7G0017300, Spipo0G0189500, Spipo3G0006600, Spipo10G0012000, Spipo4G0007900, Spipo1G0025400, Spipo13G0039900, Spipo5G0073100, Spipo4G0108200, Spipo17G0030800, Spipo0G0071600, Spipo24G0026700,
Spipo7G0007500, Spipo5G0063300, Spipo3G0071600, Spipo28G0017900, Spipo0G0029600, Spipo16G0056300, Spipo2G0068000, Spipo1G0104700, Spipo9G0044600, Spipo20G0020000, Spipo25G0000200, Spipo19G0027200, Spipo27G0013100, Spipo11G0051800, Spipo3G0055700, Spipo16G0002700, Spipo16G0038000, Spipo3G0028800, Spipo7G0060700, Spipo8G0021400, Spipo3G0085500, Spipo1G0040100, Spipo9G0040300, Spipo10G0007700, Spipo29G0020000,
Spipo22G0029200, Spipo5G0056600, Spipo7G0043500, Spipo20G0016900, Spipo10G0039900, Spipo1G0062200, Spipo9G0060000, Spipo29G0025200, Spipo2G0021800, Spipo31G0002900, Spipo12G0037800, Spipo0G0106200, Spipo7G0012300, Spipo28G0024100, Spipo0G0169100, Spipo1G0021600, Spipo4G0096800, Spipo29G0022800, Spipo29G0018200, Spipo11G0009300, Spipo24G0005300, Spipo31G0004300, Spipo0G0182400, Spipo4G0051300, Spipo13G0002500,
Spipo13G0051200, Spipo4G0004100, Spipo17G0016800, Spipo23G0021800, Spipo0G0148300, Spipo12G0044700, Spipo14G0003200, Spipo27G0002900, Spipo5G0024100, Spipo17G0039900, Spipo13G0021100, Spipo13G0029600, Spipo16G0031200, Spipo27G0019500, Spipo16G0029700, Spipo23G0001400, Spipo13G0004400, Spipo6G0017000, Spipo5G0012700, Spipo5G0020400, Spipo15G0022700, Spipo17G0026900, Spipo5G0018300, Spipo13G0015700, Spipo1G0056400,
Spipo0G0036800, Spipo22G0036700, Spipo12G0034200, Spipo7G0041800, Spipo4G0086200, Spipo18G0027300, Spipo8G0065100, Spipo14G0029000, Spipo18G0006600, Spipo26G0010200, Spipo14G0034300, Spipo2G0123500, Spipo3G0093200, Spipo6G0058600, Spipo22G0001400, Spipo5G0071900, Spipo3G0026900, Spipo14G0012700, Spipo16G0016800, Spipo28G0008300, Spipo2G0097400, Spipo17G0009400, Spipo18G0034300, Spipo13G0050800, Spipo5G0062100,
Spipo31G0013300, Spipo2G0115600, Spipo0G0019200, Spipo7G0014700, Spipo0G0152800, Spipo0G0184400, Spipo14G0000100, Spipo1G0110500, Spipo23G0033800, Spipo2G0020100, Spipo20G0029600, Spipo23G0039800, Spipo19G0017000, Spipo4G0017100, Spipo5G0048300, Spipo7G0017600, Spipo6G0063800, Spipo2G0020900, Spipo16G0010800, Spipo20G0012300, Spipo5G0060900, Spipo4G0046800, Spipo2G0057700, Spipo4G0042600, Spipo11G0051200,
Spipo4G0038300, Spipo27G0012400, Spipo0G0074900, Spipo32G0006500, Spipo0G0141800, Spipo19G0017400, Spipo4G0091300, Spipo29G0011800, Spipo0G0064800, Spipo23G0021300, Spipo4G0028100, Spipo9G0019600, Spipo29G0016300, Spipo6G0076100, Spipo4G0051500, Spipo15G0043500, Spipo8G0061800, Spipo21G0027000, Spipo2G0075700, Spipo29G0013000, Spipo14G0054800, Spipo19G0020700, Spipo9G0012600, Spipo10G0037900, Spipo11G0007900,
Spipo4G0008500, Spipo20G0000200, Spipo3G0081300, Spipo12G0063400, Spipo5G0008600, Spipo23G0028200, Spipo3G0083100, Spipo3G0055900, Spipo15G0003200, Spipo23G0021400, Spipo13G0047900, Spipo0G0120700, Spipo5G0057600, Spipo2G0019700, Spipo26G0008500, Spipo22G0001000, Spipo1G0103300, Spipo14G0039300, Spipo14G0032600, Spipo13G0015600, Spipo30G0007400, Spipo4G0069900, Spipo16G0021000, Spipo11G0049100, Spipo16G0033800,
Spipo12G0040500, Spipo22G0043700, Spipo16G0024000, Spipo4G0004900, Spipo15G0020500, Spipo23G0017000, Spipo22G0011600, Spipo0G0163200, Spipo0G0024500, Spipo0G0052500, Spipo17G0021800, Spipo6G0020800, Spipo10G0046700, Spipo7G0035300, Spipo3G0110300, Spipo1G0102500, Spipo30G0016300, Spipo15G0047500, Spipo10G0008000, Spipo19G0006000, Spipo29G0014800, Spipo2G0086500, Spipo30G0004000, Spipo9G0009400, Spipo26G0017000,
Spipo0G0085500, Spipo0G0144200, Spipo9G0041300, Spipo6G0020100, Spipo29G0023900, Spipo1G0017200, Spipo12G0009900, Spipo11G0030400, Spipo16G0056000, Spipo5G0029100, Spipo22G0016000, Spipo22G0013000, Spipo31G0004700, Spipo20G0012600, Spipo9G0026100, Spipo3G0059900, Spipo22G0008900, Spipo0G0183900, Spipo14G0043200, Spipo4G0070900, Spipo13G0039500, Spipo7G0035700, Spipo20G0008200, Spipo1G0018200, Spipo22G0032100,
Spipo11G0048500, Spipo2G0096100, Spipo5G0012600, Spipo3G0029400, Spipo7G0011400, Spipo3G0023400, Spipo3G0080700, Spipo12G0019500, Spipo16G0033700, Spipo12G0015400, Spipo0G0126800, Spipo3G0114000, Spipo7G0001900, Spipo0G0054500, Spipo0G0093300, Spipo27G0010000, Spipo26G0016900, Spipo1G0098800, Spipo7G0067700, Spipo5G0030500, Spipo22G0000400, Spipo25G0018400, Spipo31G0001500, Spipo4G0042800, Spipo23G0026300,
Spipo5G0038300, Spipo27G0015100, Spipo29G0004800, Spipo15G0025900, Spipo3G0045600, Spipo3G0096800, Spipo12G0029600, Spipo3G0041100, Spipo22G0024100, Spipo26G0025100, Spipo1G0018600, Spipo4G0087800, Spipo17G0045700, Spipo8G0049100, Spipo20G0010500, Spipo22G0039000, Spipo1G0086000, Spipo0G0132100, Spipo2G0098100, Spipo0G0077100, Spipo9G0037200, Spipo2G0125400, Spipo28G0020600, Spipo12G0016600, Spipo23G0023100,
Spipo3G0113200, Spipo0G0054900, Spipo0G0010700, Spipo18G0010300, Spipo3G0061600, Spipo2G0023800, Spipo11G0020000, Spipo18G0018600, Spipo7G0050400, Spipo22G0001300, Spipo4G0014600, Spipo18G0011200, Spipo5G0065900, Spipo27G0015000, Spipo9G0000800, Spipo0G0078700, Spipo14G0036400, Spipo15G0043200, Spipo1G0105800, Spipo20G0023900, Spipo0G0019300, Spipo9G0037700, Spipo12G0025200, Spipo8G0013300, Spipo25G0003500,
Spipo6G0029900, Spipo6G0064000, Spipo20G0025600, Spipo13G0000500, Spipo11G0055600, Spipo0G0156100, Spipo0G0052400, Spipo1G0050200, Spipo7G0025500, Spipo7G0041100, Spipo13G0055100, Spipo8G0066200, Spipo8G0040500, Spipo0G0027600, Spipo1G0097600, Spipo3G0113100, Spipo1G0093400, Spipo10G0044300, Spipo0G0090700, Spipo1G0065100, Spipo10G0038100, Spipo23G0000900, Spipo2G0051900, Spipo6G0055300, Spipo2G0037000,
Spipo2G0121100, Spipo4G0036800, Spipo5G0013100, Spipo22G0038700, Spipo12G0049600, Spipo3G0042800, Spipo12G0024700, Spipo0G0181800, Spipo17G0002600, Spipo2G0120900, Spipo3G0030100, Spipo18G0038400, Spipo11G0011100, Spipo8G0041200, Spipo3G0087600, Spipo21G0001600, Spipo31G0001700, Spipo13G0000700, Spipo2G0082300, Spipo11G0030200, Spipo0G0180300, Spipo15G0042100, Spipo9G0042100, Spipo2G0034800, Spipo4G0002600,
Spipo20G0037500, Spipo2G0085900, Spipo4G0014400, Spipo0G0129200, Spipo3G0043000, Spipo1G0069000, Spipo0G0130900, Spipo4G0047400, Spipo0G0175500, Spipo0G0053100, Spipo28G0014800, Spipo15G0006100, Spipo9G0000300, Spipo8G0044500, Spipo19G0028200, Spipo1G0102700, Spipo0G0052200, Spipo1G0065000, Spipo15G0006500, Spipo27G0015600, Spipo8G0030300, Spipo2G0049900, Spipo15G0031600, Spipo6G0004700, Spipo4G0078000,
Spipo17G0038800, Spipo2G0121200, Spipo3G0044900, Spipo11G0061400, Spipo2G0042400, Spipo7G0063900, Spipo2G0054800, Spipo11G0063000, Spipo12G0011300, Spipo11G0007000, Spipo17G0000400, Spipo14G0047900, Spipo16G0017700, Spipo22G0027800, Spipo2G0071700, Spipo0G0049600, Spipo13G0029700, Spipo4G0019900, Spipo4G0068100, Spipo7G0042900, Spipo20G0018600, Spipo19G0006100, Spipo15G0024000, Spipo16G0021600, Spipo1G0018100,
Spipo3G0088800, Spipo0G0143600, Spipo8G0069900, Spipo2G0072300, Spipo13G0051500, Spipo3G0078400, Spipo15G0010500, Spipo19G0002100, Spipo0G0180600, Spipo22G0031000, Spipo3G0103000, Spipo1G0124000, Spipo1G0084700, Spipo9G0041600, Spipo17G0021700, Spipo15G0029700, Spipo6G0023100, Spipo8G0033400, Spipo0G0063200, Spipo5G0073700, Spipo0G0126100, Spipo11G0025500, Spipo7G0062000, Spipo1G0084400, Spipo4G0106900,
Spipo9G0035800, Spipo17G0044000, Spipo2G0089900, Spipo7G0050700, Spipo0G0188200, Spipo9G0016900, Spipo4G0056500, Spipo2G0072500, Spipo10G0044700, Spipo16G0038900, Spipo21G0027300, Spipo31G0006400, Spipo19G0010700, Spipo4G0014100, Spipo1G0044100, Spipo22G0004600, Spipo3G0101700, Spipo19G0002000, Spipo11G0019400, Spipo0G0111100, Spipo3G0049600, Spipo5G0025200, Spipo5G0030900, Spipo18G0024700, Spipo1G0019400,
Spipo8G0024600, Spipo11G0051700, Spipo12G0065700, Spipo7G0059900, Spipo3G0103400, Spipo9G0038900, Spipo7G0069300, Spipo2G0061600, Spipo9G0045900, Spipo5G0010500, Spipo19G0007600, Spipo2G0094200, Spipo10G0011600, Spipo13G0043200, Spipo12G0007100, Spipo8G0031500, Spipo1G0045500, Spipo29G0010100, Spipo1G0058100, Spipo29G0026200, Spipo2G0044600, Spipo18G0028200, Spipo0G0080100, Spipo3G0077300, Spipo15G0039500,
Spipo8G0014500, Spipo23G0035200, Spipo18G0029200, Spipo30G0010800, Spipo4G0081500, Spipo9G0010200, Spipo23G0029100, Spipo6G0069800, Spipo4G0070700, Spipo15G0005300, Spipo24G0003300, Spipo12G0008000, Spipo5G0038600, Spipo28G0009000, Spipo1G0087300, Spipo0G0167500, Spipo3G0041400, Spipo22G0003700, Spipo18G0009100, Spipo11G0051300, Spipo11G0035800, Spipo8G0062300, Spipo7G0037700, Spipo15G0019500, Spipo12G0050500,
Spipo16G0019000, Spipo18G0016100, Spipo19G0015600, Spipo5G0031500, Spipo0G0179600, Spipo2G0023200, Spipo0G0020600, Spipo1G0063700, Spipo10G0050400, Spipo4G0064800, Spipo3G0096500, Spipo29G0002100, Spipo3G0048800, Spipo2G0030800, Spipo0G0100800, Spipo9G0034600, Spipo17G0009500, Spipo4G0089600, Spipo23G0022900, Spipo5G0050000, Spipo0G0132600, Spipo0G0095100, Spipo24G0022400, Spipo0G0043200, Spipo1G0029100,
Spipo0G0068000, Spipo6G0031800, Spipo1G0062600, Spipo21G0000800, Spipo16G0051800, Spipo10G0030000, Spipo3G0095100, Spipo3G0110800, Spipo17G0043100, Spipo13G0054500, Spipo16G0030000, Spipo10G0009000, Spipo2G0077600, Spipo1G0013100, Spipo10G0031600, Spipo12G0060300, Spipo1G0002900, Spipo6G0049500, Spipo25G0002400, Spipo2G0063200, Spipo0G0157700, Spipo29G0009700, Spipo0G0118000, Spipo1G0079300, Spipo16G0054700,
Spipo8G0064000, Spipo12G0016900, Spipo0G0048800, Spipo24G0007700, Spipo0G0095200, Spipo19G0035800, Spipo7G0065000, Spipo18G0026200, Spipo7G0061500, Spipo11G0059500, Spipo2G0112100, Spipo12G0045500, Spipo17G0022600, Spipo0G0053500, Spipo9G0020500, Spipo1G0099800, Spipo3G0107400, Spipo17G0036000, Spipo23G0030100, Spipo5G0004400, Spipo7G0027000, Spipo9G0037900, Spipo25G0005400, Spipo19G0030600, Spipo6G0019800,
Spipo13G0028100, Spipo2G0020800, Spipo10G0012100, Spipo13G0036400, Spipo18G0009600, Spipo5G0064600, Spipo5G0067400, Spipo16G0010400, Spipo0G0163500, Spipo7G0000400, Spipo1G0010300, Spipo6G0071500, Spipo16G0055400, Spipo3G0025300, Spipo4G0112000, Spipo22G0012400, Spipo2G0078900, Spipo1G0102800, Spipo17G0037100, Spipo31G0006600, Spipo8G0010400, Spipo4G0059300, Spipo13G0037900, Spipo5G0036500, Spipo26G0007100,
Spipo7G0011300, Spipo0G0040800, Spipo12G0059100, Spipo11G0013700, Spipo2G0060400, Spipo2G0124000, Spipo14G0025000, Spipo7G0069600, Spipo4G0028700, Spipo18G0012200, Spipo4G0031700, Spipo3G0029500, Spipo5G0049900, Spipo19G0027900, Spipo14G0013000, Spipo27G0006900, Spipo13G0034500, Spipo22G0027700, Spipo7G0059700, Spipo14G0041100, Spipo0G0081300, Spipo29G0010500, Spipo14G0010100, Spipo11G0028100, Spipo24G0000100
